Organism: Caballeronia concitans. Proteins placed by automatic annotation (unreviewed entries).

Sub-pathway: L-kynurenine from L-tryptophan
Step 1 of 2: tryptophan 2,3-dioxygenase (EC 1.13.11.11). Genes: kynA (AWB72_03949, A0A658R0Z4)
  L-tryptophan + O2 = N-formyl-L-kynurenine [RHEA:24536]
Step 2 of 2: arylformamidase (EC 3.5.1.9). Genes: kynB (AWB72_03947, A0A658R1H3)
  N-formyl-L-kynurenine + H2O = L-kynurenine + formate + H(+) [RHEA:13009]

Pathway: L-tryptophan degradation via kynurenine pathway (amino-acid degradation) in Caballeronia concitans.
